Glutathione metabolism in Rousettus aegyptiacus

Class: Sulfur metabolism. Proteins placed by automatic annotation (unreviewed entries).

Member: gamma-glutamyltransferase (EC 2.3.2.2); glutathione gamma-glutamate hydrolase (EC 3.4.19.13). Genes: HJG63_005586 (A0A7J8DH16)
  an N-terminal (5-L-glutamyl)-[peptide] + an alpha-amino acid = 5-L-glutamyl amino acid + an N-terminal L-alpha-aminoacyl-[peptide] [RHEA:23904]
  an S-substituted glutathione + H2O = an S-substituted L-cysteinylglycine + L-glutamate [RHEA:59468]
  glutathione + H2O = L-cysteinylglycine + L-glutamate [RHEA:28807]
Member: gamma-glutamyltransferase (EC 2.3.2.2); glutathione gamma-glutamate hydrolase (EC 3.4.19.13); leukotriene-C4 hydrolase (EC 3.4.19.14). Genes: HJG63_005584 (A0A7J8GZ58)
  an N-terminal (5-L-glutamyl)-[peptide] + an alpha-amino acid = 5-L-glutamyl amino acid + an N-terminal L-alpha-aminoacyl-[peptide] [RHEA:23904]
  an S-substituted glutathione + H2O = an S-substituted L-cysteinylglycine + L-glutamate [RHEA:59468]
  glutathione + H2O = L-cysteinylglycine + L-glutamate [RHEA:28807]
  leukotriene C4 + H2O = leukotriene D4 + L-glutamate [RHEA:31563]
  S-[(2E,6E,10E)-geranylgeranyl]-L-glutathione + H2O = S-[(2E,6E,10E)-geranylgeranyl]-L-cysteinylglycine + L-glutamate [RHEA:65120]
Member: glutathione gamma-glutamate hydrolase (EC 3.4.19.13); gamma-glutamyltransferase (EC 2.3.2.2). Genes: HJG63_005586 (A0A7J8DGU6)
  glutathione + H2O = L-cysteinylglycine + L-glutamate [RHEA:28807]
  an N-terminal (5-L-glutamyl)-[peptide] + an alpha-amino acid = 5-L-glutamyl amino acid + an N-terminal L-alpha-aminoacyl-[peptide] [RHEA:23904]
  an S-substituted glutathione + H2O = an S-substituted L-cysteinylglycine + L-glutamate [RHEA:59468]
Member: glutathione gamma-glutamate hydrolase (EC 3.4.19.13); gamma-glutamyltransferase (EC 2.3.2.2); leukotriene-C4 hydrolase (EC 3.4.19.14). Genes: HJG63_005584 (A0A7J8H085)
  glutathione + H2O = L-cysteinylglycine + L-glutamate [RHEA:28807]
  an N-terminal (5-L-glutamyl)-[peptide] + an alpha-amino acid = 5-L-glutamyl amino acid + an N-terminal L-alpha-aminoacyl-[peptide] [RHEA:23904]
  an S-substituted glutathione + H2O = an S-substituted L-cysteinylglycine + L-glutamate [RHEA:59468]
  leukotriene C4 + H2O = leukotriene D4 + L-glutamate [RHEA:31563]
  S-[(2E,6E,10E)-geranylgeranyl]-L-glutathione + H2O = S-[(2E,6E,10E)-geranylgeranyl]-L-cysteinylglycine + L-glutamate [RHEA:65120]
